# Lysine degradation - Dyadobacter chenwenxiniae
KEGG pathway dcn00310
Organism: Dyadobacter chenwenxiniae (Prokaryotes > Bacteria > Bacteroidota > Dyadobacter)
Genes are placed on KEGG's reference pathway by orthology. The organism may not use every step.
Class: Metabolism > Amino acid metabolism

## Reactions
- 5-Oxopentanoate <=> Glutarate. 5-Oxopentanoate + NAD+ + H2O <=> Glutarate + NADH + H+ (R02401, EC 1.2.1.20). Catalysed by succinate-semialdehyde dehydrogenase / glutarate-semialdehyde dehydrogenase: MUK70_11165.
- (S)-2-Hydroxyglutarate => 2-Oxoglutarate. (S)-2-Hydroxyglutarate + Quinone <=> 2-Oxoglutarate + Hydroquinone (R12217, EC 1.1.5.13). Catalysed by (S)-2-hydroxyglutarate dehydrogenase: lhgO (MUK70_24645).
- Glutaryl-CoA => Crotonoyl-CoA. Glutaryl-CoA + Electron-transferring flavoprotein <=> Crotonoyl-CoA + Reduced electron-transferring flavoprotein + CO2 (R02488, EC 1.3.8.6). Catalysed by glutaryl-CoA dehydrogenase: MUK70_13770, MUK70_29800.
- Acetoacetyl-CoA => Acetyl-CoA. 2 Acetyl-CoA <=> CoA + Acetoacetyl-CoA (R00238, EC 2.3.1.9). Catalysed by acetyl-CoA C-acetyltransferase: MUK70_12310.
- L-Lysine <=> D-Lysine (R00460, EC 5.1.1.10). Catalysed by amino-acid racemase: MUK70_06315.
- L-2-Aminoadipate 6-semialdehyde <=> L-2-Aminoadipate (R13037). Catalysed by L-aminoadipate-semialdehyde dehydrogenase: MUK70_16585.
- [Dihydrolipoyllysine-residue succinyltransferase] S-glutaryldihydrolipoyllysine => Glutaryl-CoA. Glutaryl-CoA + Enzyme N6-(dihydrolipoyl)lysine <=> CoA + [Dihydrolipoyllysine-residue succinyltransferase] S-glutaryldihydrolipoyllysine (R02571, EC 2.3.1.61). Catalysed by 2-oxoglutarate dehydrogenase E2 component (dihydrolipoamide succinyltransferase): MUK70_08685, odhB (MUK70_30520).
- Enzyme N6-(dihydrolipoyl)lysine => Enzyme N6-(lipoyl)lysine. Enzyme N6-(dihydrolipoyl)lysine + NAD+ <=> Enzyme N6-(lipoyl)lysine + NADH + H+ (R07618, EC 1.8.1.4). Catalysed by dihydrolipoyl dehydrogenase: lpdA (MUK70_22585).
- D-Lysine <=> 6-Amino-2-oxohexanoate. D-Lysine + 2-Oxo acid <=> 6-Amino-2-oxohexanoate + D-Amino acid (R02851, EC 2.6.1.21). Catalysed by D-alanine transaminase: MUK70_24565.
- 4-Trimethylammoniobutanal => 4-Trimethylammoniobutanoate. 4-Trimethylammoniobutanal + NAD+ + H2O <=> 4-Trimethylammoniobutanoate + NADH + H+ (R03283, EC 1.2.1.3). Catalysed by aldehyde dehydrogenase (NAD+): MUK70_10685, MUK70_10980.
